# Bacterial chemotaxis - Brachyspira pilosicoli WesB
KEGG pathway bpw02030
Organism: Brachyspira pilosicoli WesB (Prokaryotes > Bacteria > Spirochaetota > Brachyspira)
Derived from the reference map by orthology, which does not show that the pathway is active here.
Class: Cellular Processes > Cell motility

Chemotaxis is the process by which cells sense chemical gradients in their environment and then move towards more favorable conditions. In chemotaxis, events at the receptors control autophosphorylation of the CheA histidine kinase, and the phosphohistidine is the substrate for the response regulator CheY, which catalyzes the transfer of the phosphoryl group to a conserved aspartate. The resulting CheY-P can interact with the switch mechanism in the motor. This interaction causes a change in behavior, such as in direction or speed of rotation of flagella.

Interactions and regulation (reference wiring, genes placed by orthology):
- Key: -> activation, -| inhibition, => induced expression, =| repressed expression, --- binding, -+- dissociation, ..> indirect effect, -/- lost interaction, ... state change.
- cheA/cheA1 -> cheY2/cheY3/cheY1; cheB1/cheB (phosphorylation)
- cheB1/cheB -> tar5 group (tar5, mcpB1, cheD2, mcpB, WESB_1411 [mcp], WESB_1434 [mcp], WESB_0769 [mcp], WESB_0063 [mcp], WESB_0616 [mcp]) (demethylation, inhibition)
- tar5 group -> the complex of chew/cheW/cheW1 + cheA/cheA1
- cheY2/cheY3/cheY1 ..> the complex of fliN + fliM + fliG
- the complex of fliN + fliM + fliG ..> the complex of motA + motB
- CheD -> tar5 group
- cheR/cheR1 -> tar5 group (methylation, inhibition)
- cheC1/cheC -| cheY2/cheY3/cheY1 (dephosphorylation)
- fliN -| cheY2/cheY3/cheY1 (dephosphorylation)
- D-Ribose -> rbsB group (rbsB, rbsB1, WESB_0264 [rbsB], WESB_1403 [rbsB], WESB_1305 [rbsB], WESB_2190 [rbsB])
- D-Galactose -> mglB/WESB_0624 [mglB]/WESB_0562 [mglB]

Genes:
- tar5 (WESB_1904): putative methyl-accepting protein [K03406]
- mcpB1 (WESB_2103): methyl-accepting chemotaxis protein B [K03406]
- cheD2 (WESB_1341): methyl-accepting chemotaxis protein B [K03406]
- WESB_1411: methyl-accepting chemotaxis sensory transducer [K03406]
- WESB_1434: methyl-accepting chemotaxis protein B [K03406]
- WESB_0769: methyl-accepting chemotaxis sensory transducer [K03406]
- mcpB (WESB_0786): methyl-accepting chemotaxis protein B [K03406]
- WESB_0063: methyl-accepting chemotaxis protein B [K03406]
- WESB_0616: methyl-accepting chemotaxis protein B [K03406]
- WESB_0264: D-ribose-binding protein [K10439]
- WESB_1403: putative monosaccharide-transporting ATPase [K10439]
- rbsB (WESB_2627): periplasmic binding protein/LacI transcriptional regulator [K10439]
- rbsB1 (WESB_2630): periplasmic binding protein/LacI transcriptional regulator [K10439]
- WESB_1305: sugar ABC transporter periplasmic ligand-binding protein [K10439]
- WESB_2190: periplasmic binding protein/LacI transcriptional regulator [K10439]
- WESB_0624: galactose glucose-binding protein [K10540]
- WESB_0562: galactose glucose-binding protein [K10540]
- mglB (WESB_0623): galactose glucose-binding protein [K10540]
- cheA (WESB_1550): chemotaxis histidine kinase CheA [K03407; EC 2.7.13.3]
- cheA1 (WESB_1758): chemotaxis histidine kinase CheA [K03407; EC 2.7.13.3]
- chew (WESB_1757): chemotaxis protein CheW [K03408]
- cheW (WESB_0782): putative chemotaxis signal transduction protein CheW [K03408]
- cheW1 (WESB_1025): purine-binding chemotaxis protein [K03408]
- cheY2 (WESB_1759): chemotaxis response regulator CheY [K03413]
- cheY3 (WESB_2399): chemotaxis response regulator CheY [K03413]
- cheY1 (WESB_1289): chemotaxis response regulator CheY [K03413]
- cheC1 (WESB_1765): chemotaxis protein CheX [K03409]
- cheC (WESB_0397): chemotaxis protein CheX [K03409]
- cheB1 (WESB_1754): response regulator receiver modulated CheB methylesterase [K03412; EC 3.1.1.61, 3.5.1.44]
- cheB (WESB_0139): methyl-accepting chemotaxis proteins (MCP)-glutamate methylesterase, CheB [K03412; EC 3.1.1.61, 3.5.1.44]
- CheD (WESB_1755): chemotaxis protein CheD [K03411; EC 3.5.1.44]
- cheR (WESB_1756): chemotaxis protein methyltransferase CheR [K00575; EC 2.1.1.80]
- cheR1 (WESB_2398): chemotaxis protein methyltransferase CheR [K00575; EC 2.1.1.80]
- fliG (WESB_0973): flagellar switch complex protein FliG [K02410]
- fliM (WESB_0473): flagellar motor switch protein FliM [K02416]
- fliN (WESB_0472): flagellar motor switch protein FliN [K02417]
- motA (WESB_2082): flagellar Motor Protein MotA [K02556]
- motB (WESB_2083): flagellar motor protein MotB [K02557]
